Organism: Vallicoccus soli. Proteins placed by automatic annotation (unreviewed entries).

Sub-pathway: acetyl-CoA from acetate
Step 1 of 2: acetate kinase (EC 2.7.2.1). Genes: ackA (D5H78_05175, A0A3A3ZNK8)
  acetate + ATP = acetyl phosphate + ADP [RHEA:11352]
Step 2 of 2: phosphate acetyltransferase (EC 2.3.1.8). Genes: D5H78_01145 (A0A3A3Z9A5)
  acetyl-CoA + phosphate = acetyl phosphate + CoA [RHEA:19521]

Pathway: acetyl-CoA biosynthesis (metabolic intermediate biosynthesis) in Vallicoccus soli.
